Quorum sensing - Ramlibacter tataouinensis
KEGG pathway rta02024
Organism: Ramlibacter tataouinensis (Prokaryotes > Bacteria > Betaproteobacteria > Ramlibacter)
Projected from a reference pathway through KEGG orthologs, so not all of it need apply to this organism.
Class: Cellular Processes > Cellular community - prokaryotes

Interactions and regulation (reference wiring, genes placed by orthology)
- Key: -> activation, -| inhibition, => induced expression, =| repressed expression, --- binding, -+- dissociation, ..> indirect effect, -/- lost interaction, ... state change.
- Rta_08490 [cqsA] is linked to Rta_08510 [cqsS] via CAI-1
- Rta_34400 [glrK] -> Rta_34420 [glrR] (phosphorylation)

Genes
- Rta_08490: Delta-ALA synthetase [K10915; EC 2.3.-.-]
- Rta_08510: candidate histidine kinase, classic [K10916; EC 2.7.13.3, 3.1.3.-]
- hfq (Rta_18990): candidate host factor I protein [K03666]
- trpE (Rta_35840): Candidate anthranilate synthase component I [K01657; EC 4.1.3.27]
- trpG (Rta_35830): Candidate anthranilate synthase component II (Glutamine amido-transferase) [K01658; EC 4.1.3.27]
- aroG (Rta_09930): candidate phospho-2-dehydro-3-deoxyheptonate aldolase (phospho-2-keto-3-deoxyheptonate aldolase) [K01626; EC 2.5.1.54]
- Rta_34400: candidate histidine kinase, classic [K07711; EC 2.7.13.3]
- Rta_34420: candidate response regulator, NtrC [K07715]
- Rta_26840: candidate response regulator, OmpR [K07667]
- Rta_07550: candidate ABC type branched chain amino acid transport system, periplasmic component [K01999]
- Rta_10060: candidate ABC type branched chain amino acid transport systems, periplasmic component [K01999]
- Rta_12220: candidate ABC type branched chain amino acid transport systems, periplasmic component [K01999]
- Rta_15620: candidate ABC type branched chain amino acid transport systems, periplasmic component [K01999]
- Rta_18530: candidate ABC type branched chain amino acid transport systems, periplasmic component [K01999]
- Rta_19450: candidate ABC type branched chain amino acid transport systems, periplasmic component [K01999]
- Rta_20110: candidate ABC type branched chain amino acid transport systems, periplasmic component [K01999]
- Rta_22350: candidate ABC type branched chain amino acid transport systems, periplasmic component [K01999]
- Rta_22850: hypothetical protein [K01999]
- Rta_26520: candidate ABC type branched chain amino acid transport systems, periplasmic component [K01999]
- Rta_34970: candidate ABC type branched chain amino acid transport systems, periplasmic component [K01999]
- Rta_07600: candidate ABC type branched chain amino acid transport system, permease component [K01997]
- Rta_10050: candidate ABC type branched chain amino acid transport systems, permease component [K01997]
- Rta_12260: candidate ABC type branched chain amino acid transport systems, permease component [K01997]
- Rta_15660: candidate ABC type branched chain amino acid transport systems, permease component [K01997]
- Rta_18520: candidate ABC type branched chain amino acid transport systems, permease component [K01997]
- Rta_20100: candidate ABC type branched chain amino acid transport systems, permease component [K01997]
- Rta_22360: candidate ABC type branched chain amino acid transport systems, permease component [K01997]
- Rta_31610: candidate ABC type branched chain amino acid transport systems, permease component [K01997]
- Rta_34950: candidate ABC type branched chain amino acid transport systems, permease component [K01997]
- Rta_07610: candidate ABC type branched chain amino acid transport system, permease component [K01998]
- Rta_10040: candidate ABC type branched chain amino acid transport systems, permease component [K01998]
- Rta_12250: candidate ABC type branched chain amino acid transport systems, permease component [K01998]
- Rta_15670: candidate ABC type branched chain amino acid transport systems, permease component [K01998]
- Rta_18510: candidate ABC type branched chain amino acid transport systems, permease component [K01998]
- Rta_20090: candidate ABC type branched chain amino acid transport systems, permease component [K01998]
- Rta_22370: candidate ABC type branched chain amino acid transport systems, permease component [K01998]
- Rta_31600: candidate ABC type branched chain amino acid transport systems, permease component [K01998]
- Rta_34960: candidate ABC type branched chain amino acid transport systems, permease component [K01998]
- Rta_07580: candidate ABC type branched chain amino acid transport system, ATP-binding component [K01995]
- Rta_10080: candidate ABC type branched chain amino acid transport systems, ATP-binding component [K01995]
- Rta_12240: candidate ABC type branched chain amino acid transport systems, ATP-binding component [K01995]
- Rta_15640: candidate ABC type branched chain amino acid transport systems, ATP-binding component [K01995]
- Rta_18500: candidate ABC type branched chain amino acid transport systems, ATP-binding component [K01995]
- Rta_20080: candidate ABC type branched chain amino acid transport systems, ATP-binding component [K01995]
- Rta_22380: candidate ABC type branched chain amino acid transport systems, ATP-binding component [K01995]
- Rta_31590: candidate ABC type branched chain amino acid transport systems, ATP-binding component [K01995]
- Rta_34940: candidate ABC type branched chain amino acid transport systems, ATP-binding component [K01995]
- Rta_07590: candidate ABC type branched chain amino acid transport system, ATP-binding component [K01996]
- Rta_10070: candidate ABC type branched chain amino acid transport systems, ATP-binding component [K01996]
- Rta_12230: candidate ABC type branched chain amino acid transport systems, ATP-binding component [K01996]
- livF (Rta_15650): candidate ABC type branched chain amino acid transport systems, ATP-binding component [K01996]
- livF (Rta_18490): candidate ABC type branched chain amino acid transport systems, ATP-binding component [K01996]
- livF (Rta_20075): Candidate ABC type branched chain amino acid transport systems, ATP-binding component [K01996]
- Rta_22390: candidate ABC type branched chain amino acid transport systems, ATP-binding component [K01996]
- Rta_31580: candidate ABC type branched chain amino acid transport systems, ATP-binding component [K01996]
- Rta_34980: candidate ABC type branched chain amino acid transport systems, ATP-binding component [K01996]
- Rta_08520: transcriptional regulator, LuxR family-like protein [K19666]
- Rta_02130: long-chain-fatty-acid--CoA ligase-like protein [K01897; EC 6.2.1.3]
- Rta_04180: 4-coumarate--CoA ligase (4-coumaroyl-CoA synthase)-like protein [K01897; EC 6.2.1.3]
- Rta_05450: long-chain-fatty-acid--CoA ligase-like protein [K01897; EC 6.2.1.3]
- Rta_34930: long-chain-fatty-acid--CoA ligase-like protein [K01897; EC 6.2.1.3]
- Rta_03040: signal transduction protein : sensor, cNMP-binding domain-like protein [K10914]
- Rta_05480: transcriptional regulator, CRP family-like protein [K10914]
- Rta_22060: transcriptional regulator, CRP family-like protein [K10914]
- Rta_31660: transcriptional regulator, CRP family-like protein [K10914]
- Rta_34920: transcriptional regulator, CRP family-like protein [K10914]
- Rta_38190: signal transduction protein : sensor, cNMP-binding domain-like protein [K10914]
- ribD (Rta_15230): candidate riboflavin biosynthesis bifunctional protein ribD : Diaminohydroxyphosphoribosylaminopyrimidine deaminase (Riboflavin-specific deaminase); 5-amino-6-(5-phosphoribosylamino)uracil reductase (HTP reductase) [K11752; EC 3.5.4.26, 1.1.1.193]
- Rta_16530: outer membrane protein-like protein [K18139]
- Rta_33370: candidate ABC type dipeptide/oligopeptide transport system, periplasmic component [K02035]
- Rta_35230: candidate ABC type dipeptide/oligopeptide transport system, periplasmic component [K02035]
- Rta_35260: candidate ABC type dipeptide/oligopeptide transport system, periplasmic component [K02035]
- Rta_33330: candidate ABC type dipeptide/oligopeptide transport system, permease component [K02033]
- Rta_35250: candidate ABC type dipeptide/oligopeptide transport system, permease component [K02033]
- Rta_33340: candidate ABC type dipeptide/oligopeptide transport system, permease component [K02034]
- dppC (Rta_35220): candidate ABC type dipeptide/oligopeptide transport system, permease component [K02034]
- Rta_33350: candidate ABC type dipeptide/oligopeptide transport system, ATP-binding component [K02031]
- dppD (Rta_35210): candidate ABC type dipeptide/oligopeptide transport system, ATP-binding component [K02031]
- Rta_33360: candidate ABC type dipeptide/oligopeptide transport system, ATP-binding component [K02032]
- Rta_35200: candidate ABC type dipeptide/oligopeptide transport system, ATP-binding component [K02032]
- Rta_38210: Candidate preprotein translocase subunit [K03217]
- secE (Rta_35750): Candidate preprotein translocase SecE subunit [K03073]
- Rta_26440: Candidate preprotein translocase, subunit SecG [K03075]
- secY (Rta_36110): Candidate preprotein translocase SecY subunit [K03076]
- Rta_36980: conserved hypothetical protein [K03210]
- secA (Rta_08480): Candidate preprotein translocase SecA subunit [K03070; EC 7.4.2.8]
- ftsY (Rta_33520): Candidate Cell division protein ftsY [K03110]
- secB (Rta_30740): Candidate protein-export protein SecB [K03071]
- ffh (Rta_34470): Candidate signal recognition particle protein SR54 [K03106; EC 3.6.5.4]
